MapMan bin: RNA processing > RNA modification > N6-threonylcarbamoylation > tRNA adenine-N6-methyltransferase
Species: Brassica rapa
Database: MapMan bin assignment (PLAZA 5.0)
Identifier: 16.5.2.4
Parent bin: RNA processing > RNA modification > N6-threonylcarbamoylation

Genes assigned to this bin (1):
- BraA08t33984Z
